Heparin biosynthesis in Spizella passerina

Class: Glycan metabolism. Proteins placed by automatic annotation (unreviewed entries).

Other members. Genes: Ndst2 (SPIPAS_R00033, A0A852JQU2)
